Organism: Hordeum vulgare
Source: MapMan bin assignment (PLAZA 5.0)

MnmA pathway (1):
Horvu_MOREX_4H01G439600

GTPase (1):
Horvu_MOREX_5H01G042400

MapMan bin: RNA processing > organelle machinery > RNA modification > tRNA modification
Identifier: 16.11.3.1
Parent bin: RNA processing > organelle machinery > RNA modification
Child terms with annotated genes: RNA processing > organelle machinery > RNA modification > tRNA modification > MnmA pathway (1); RNA processing > organelle machinery > RNA modification > tRNA modification > GTPase (TrmE) (1)
